Selenocompound metabolism - Brevibacterium flavum
KEGG pathway bfv00450
Organism: Brevibacterium flavum (Prokaryotes > Bacteria > Actinomycetota > Corynebacterium)
Derived from the reference map by orthology, which does not show that the pathway is active here.
Class: Metabolism > Metabolism of other amino acids

## Reactions
L-Selenocysteine => L-Alanine + Hydrogen selenide. L-Selenocysteine + Reduced acceptor <=> Hydrogen selenide + L-Alanine + Acceptor (R03599, EC 4.4.1.16). Catalysed by cysteine desulfurase / selenocysteine lyase: C628_08545.
Selenate => Adenylyl selenate. ATP + Selenate <=> Diphosphate + Adenylyl selenate (R04929, EC 2.7.7.4). Catalysed by sulfate adenylyltransferase subunit 1: C628_13940; sulfate adenylyltransferase subunit 2: C628_13945.
L-Selenocysteine => L-Selenocystathionine. O-Phosphorylhomoserine + L-Selenocysteine <=> L-Selenocystathionine + Orthophosphate (R04944, EC 2.5.1.48). Catalysed by cystathionine gamma-synthase: C628_11835, C628_13810.
L-Selenocystathionine => Selenohomocysteine. L-Selenocystathionine + H2O <=> Selenohomocysteine + Ammonia + Pyruvate (R04941, EC 4.4.1.13). Catalysed by cysteine-S-conjugate beta-lyase: C628_11165.
Selenohomocysteine => L-Selenomethionine. Selenohomocysteine + 5-Methyltetrahydropteroyltri-L-glutamate <=> L-Selenomethionine + Tetrahydropteroyltri-L-glutamate (R09365, EC 2.1.1.13, 2.1.1.14). Catalysed by 5-methyltetrahydrofolate--homocysteine methyltransferase: C628_08270; 5-methyltetrahydropteroyltriglutamate--homocysteine methyltransferase: C628_06170, C628_10290.
L-Selenomethionine => Selenomethionyl-tRNA(Met). ATP + L-Selenomethionine + tRNA(Met) <=> AMP + Diphosphate + Selenomethionyl-tRNA(Met) (R04773, EC 6.1.1.10). Catalysed by methionyl-tRNA synthetase: C628_04915.
L-Selenocysteine => L-Selenocystathionine. O-Succinyl-L-homoserine + L-Selenocysteine <=> L-Selenocystathionine + Succinate (R04946, EC 2.5.1.48). Catalysed by cystathionine gamma-synthase: C628_11835, C628_13810.
Selenite => Hydrogen selenide. Hydrogen selenide + 3 NADP+ + 3 H2O <=> Selenite + 3 NADPH + 5 H+ (R03596, EC 1.8.1.9). Catalysed by thioredoxin reductase (NADPH): C628_15565.
Methylselenic acid => Methaneselenol. 2 NADPH + 2 H+ + Methylselenic acid <=> 2 NADP+ + 2 H2O + Methaneselenol (R09372, EC 1.8.1.9). Catalysed by thioredoxin reductase (NADPH): C628_15565.
